Phospholipid metabolism in Paraburkholderia steynii

Class: Lipid metabolism. Proteins placed by automatic annotation (unreviewed entries).

Member: acyl phosphate:glycerol-3-phosphate acyltransferase (EC 2.3.1.275). Genes: plsY (BZM27_39200, A0A4R0XAL5), plsY (SAMN04487926_13284, A0A7Z7FL97)
  an acyl phosphate + sn-glycerol 3-phosphate = a 1-acyl-sn-glycero-3-phosphate + phosphate [RHEA:34075]
Member: phosphate acyltransferase (EC 2.3.1.274). Genes: plsX (SAMN04487926_101578, A0A7Z7B0J8)
  a fatty acyl-[ACP] + phosphate = an acyl phosphate + holo-[ACP] [RHEA:42292]
